Citrate cycle (TCA cycle) - Caldimonas thermodepolymerans
KEGG pathway sthm00020
Organism: Caldimonas thermodepolymerans (Prokaryotes > Bacteria > Betaproteobacteria > Caldimonas)
Projected from a reference pathway through KEGG orthologs, so not all of it need apply to this organism.
Class: Metabolism > Carbohydrate metabolism

The citrate cycle (TCA cycle, Krebs cycle) is an important aerobic pathway for the final steps of the oxidation of carbohydrates and fatty acids. The cycle starts with acetyl-CoA, the activated form of acetate, derived from glycolysis and pyruvate oxidation for carbohydrates and from beta oxidation of fatty acids. The two-carbon acetyl group in acetyl-CoA is transferred to the four-carbon compound of oxaloacetate to form the six-carbon compound of citrate. In a series of reactions two carbons in citrate are oxidized to CO2 and the reaction pathway supplies NADH for use in the oxidative phosphorylation and other metabolic processes. The pathway also supplies important precursor metabolites including 2-oxoglutarate. At the end of the cycle the remaining four-carbon part is transformed back to oxaloacetate. According to the genome sequence data, many organisms seem to lack genes for the full cycle, but contain genes for specific segments.

## Citrate cycle (TCA cycle, Krebs cycle) (module M00009, complete in this genome)
(1) Acetyl-CoA + Oxaloacetate <=> Citrate. Citrate + CoA <=> Acetyl-CoA + H2O + Oxaloacetate (R00351, EC 2.3.3.1). Catalysed by citrate synthase: IS481_11820.
(2) Citrate <=> Isocitrate. Citrate <=> cis-Aconitate + H2O (R01325, EC 4.2.1.3). Catalysed by aconitate hydratase: acnA (IS481_11905); aconitate hydratase 2 / 2-methylisocitrate dehydratase: acnB (IS481_11890). Then: Isocitrate <=> cis-Aconitate + H2O (R01900, EC 4.2.1.3). Catalysed by aconitate hydratase: acnA; aconitate hydratase 2 / 2-methylisocitrate dehydratase: acnB. Alternatively: Citrate <=> Isocitrate (R01324, EC 4.2.1.3). Catalysed by aconitate hydratase: acnA; aconitate hydratase 2 / 2-methylisocitrate dehydratase: acnB.
(3) Isocitrate => 2-Oxoglutarate. Isocitrate + NADP+ <=> Oxalosuccinate + NADPH + H+ (R01899, EC 1.1.1.42). Catalysed by isocitrate dehydrogenase: icd (IS481_10565). Then: Oxalosuccinate <=> 2-Oxoglutarate + CO2 (R00268, EC 1.1.1.42). Catalysed by isocitrate dehydrogenase: icd. Alternatively: Isocitrate + NADP+ <=> 2-Oxoglutarate + CO2 + NADPH + H+ (R00267, EC 1.1.1.42). Catalysed by isocitrate dehydrogenase: icd.
(4) 2-Oxoglutarate + Enzyme N6-(lipoyl)lysine => [Dihydrolipoyllysine-residue succinyltransferase] S-succinyldihydrolipoyllysine. 2-Oxoglutarate + Thiamin diphosphate <=> 3-Carboxy-1-hydroxypropyl-ThPP + CO2 (R00621, EC 1.2.4.2). Catalysed by 2-oxoglutarate dehydrogenase E1 component: IS481_10015. Then: 3-Carboxy-1-hydroxypropyl-ThPP + Enzyme N6-(lipoyl)lysine <=> [Dihydrolipoyllysine-residue succinyltransferase] S-succinyldihydrolipoyllysine + Thiamin diphosphate (R03316, EC 1.2.4.2). Catalysed by 2-oxoglutarate dehydrogenase E1 component: IS481_10015. Alternatively: 2-Oxoglutarate + Enzyme N6-(lipoyl)lysine <=> [Dihydrolipoyllysine-residue succinyltransferase] S-succinyldihydrolipoyllysine + CO2 (R01700, EC 1.2.4.2). Catalysed by 2-oxoglutarate dehydrogenase E1 component: IS481_10015.
(5) [Dihydrolipoyllysine-residue succinyltransferase] S-succinyldihydrolipoyllysine <=> Succinyl-CoA + Enzyme N6-(dihydrolipoyl)lysine. Succinyl-CoA + Enzyme N6-(dihydrolipoyl)lysine <=> CoA + [Dihydrolipoyllysine-residue succinyltransferase] S-succinyldihydrolipoyllysine (R02570, EC 2.3.1.61). Catalysed by 2-oxoglutarate dehydrogenase E2 component (dihydrolipoamide succinyltransferase): odhB (IS481_10010).
(6) Enzyme N6-(dihydrolipoyl)lysine <=> Enzyme N6-(lipoyl)lysine. Enzyme N6-(dihydrolipoyl)lysine + NAD+ <=> Enzyme N6-(lipoyl)lysine + NADH + H+ (R07618, EC 1.8.1.4). Catalysed by dihydrolipoyl dehydrogenase: lpdA (IS481_07405), lpdA (IS481_10005).
(7) Succinyl-CoA <=> Succinate. ATP + Succinate + CoA <=> ADP + Orthophosphate + Succinyl-CoA (R00405, EC 6.2.1.5). Catalysed by succinyl-CoA synthetase alpha subunit: sucD (IS481_00795); succinyl-CoA synthetase beta subunit: sucC (IS481_00790).
(8) Succinate <=> Fumarate. Quinone + Succinate <=> Hydroquinone + Fumarate (R02164, EC 1.3.5.1). Catalysed by succinate dehydrogenase flavoprotein subunit: IS481_11835; succinate dehydrogenase iron-sulfur subunit: IS481_11830; succinate dehydrogenase cytochrome b subunit: sdhC (IS481_11845); succinate dehydrogenase membrane anchor subunit: sdhD (IS481_11840).
(9) Fumarate <=> (S)-Malate. (S)-Malate <=> Fumarate + H2O (R01082, EC 4.2.1.2). Catalysed by fumarate hydratase, class I: IS481_11445; fumarate hydratase, class II: fumC (IS481_18180).
(10) (S)-Malate <=> Oxaloacetate. (S)-Malate + NAD+ <=> Oxaloacetate + NADH + H+ (R00342, EC 1.1.1.37). Catalysed by malate dehydrogenase: IS481_11855.

## Pyruvate oxidation, pyruvate => acetyl-CoA (module M00307, complete in this genome)
(1) Pyruvate + Thiamin diphosphate => 2-(alpha-Hydroxyethyl)thiamine diphosphate. Pyruvate + Thiamin diphosphate <=> 2-(alpha-Hydroxyethyl)thiamine diphosphate + CO2 (R00014, EC 1.2.4.1). Catalysed by pyruvate dehydrogenase E1 component: aceE (IS481_07395).
(2) 2-(alpha-Hydroxyethyl)thiamine diphosphate + Enzyme N6-(lipoyl)lysine <=> [Dihydrolipoyllysine-residue acetyltransferase] S-acetyldihydrolipoyllysine + Thiamin diphosphate (R03270, EC 1.2.4.1). Catalysed by pyruvate dehydrogenase E1 component: aceE.
(3) [Dihydrolipoyllysine-residue acetyltransferase] S-acetyldihydrolipoyllysine <=> Acetyl-CoA + Enzyme N6-(dihydrolipoyl)lysine. Acetyl-CoA + Enzyme N6-(dihydrolipoyl)lysine <=> CoA + [Dihydrolipoyllysine-residue acetyltransferase] S-acetyldihydrolipoyllysine (R02569, EC 2.3.1.12). Catalysed by pyruvate dehydrogenase E2 component (dihydrolipoyllysine-residue acetyltransferase): aceF (IS481_07400).
* Alternative to steps 1-3: Pyruvate => Acetyl-CoA. Pyruvate + CoA + NAD+ <=> Acetyl-CoA + CO2 + NADH + H+ (R00209, EC 1.2.1.104). Catalysed by pyruvate dehydrogenase E1 component: aceE; dihydrolipoyl dehydrogenase: lpdA; pyruvate dehydrogenase E2 component (dihydrolipoyllysine-residue acetyltransferase): aceF.
(4) Enzyme N6-(dihydrolipoyl)lysine <=> Enzyme N6-(lipoyl)lysine. Reaction R07618 (lpdA), as in step 6 of module M00009.

## Further reactions
* Oxaloacetate => Phosphoenolpyruvate. GTP + Oxaloacetate <=> GDP + Phosphoenolpyruvate + CO2 (R00431, EC 4.1.1.32). Catalysed by phosphoenolpyruvate carboxykinase (GTP): IS481_17505.
* Oxaloacetate => Phosphoenolpyruvate. ITP + Oxaloacetate <=> IDP + Phosphoenolpyruvate + CO2 (R00726, EC 4.1.1.32). Catalysed by phosphoenolpyruvate carboxykinase (GTP): IS481_17505.

## Modules complete in this genome
* Citrate cycle, first carbon oxidation, oxaloacetate => 2-oxoglutarate (M00010)
* Citrate cycle, second carbon oxidation, 2-oxoglutarate => oxaloacetate (M00011)
* Gluconeogenesis, oxaloacetate => fructose-6P (M00003)
* Citrate cycle (TCA cycle, Krebs cycle) (M00009)
* Pyruvate oxidation, pyruvate => acetyl-CoA (M00307)
* Methylcitrate cycle (M00982)
